# Vesicle trafficking > endocytic trafficking > Retromer-mediated protein recycling > Retromer complex > component VPS26c

Organism: Solanum tuberosum
Source: MapMan bin assignment (PLAZA 5.0)

Genes assigned to this bin (1):
- LOC102594283 (Down syndrome critical region protein 3)

Identifier: 22.4.2.1.4
Parent bin: Vesicle trafficking > endocytic trafficking > Retromer-mediated protein recycling > Retromer complex
